Alanine, aspartate and glutamate metabolism - Flavobacterium ammoniigenes
KEGG pathway fan00250
Organism: Flavobacterium ammoniigenes (Prokaryotes > Bacteria > Bacteroidota > Flavobacterium)
Derived from the reference map by orthology, which does not show that the pathway is active here.
Class: Metabolism > Amino acid metabolism

[Reactions]
  L-Glutamate <=> Ammonia + 2-Oxoglutarate. L-Glutamate + NADP+ + H2O <=> 2-Oxoglutarate + Ammonia + NADPH + H+ (R00248, EC 1.4.1.13, 1.4.1.4). Catalysed by glutamate dehydrogenase (NADP+): gdhA (GENT5_06690); glutamate synthase (NADPH) large chain: GENT5_18570; glutamate synthase (NADPH) small chain: gltD (GENT5_18580).
  L-Glutamine + 2-Oxoglutarate => L-Glutamate. 2 L-Glutamate + NADP+ <=> L-Glutamine + 2-Oxoglutarate + NADPH + H+ (R00114, EC 1.4.1.13). Catalysed by glutamate synthase (NADPH) large chain: GENT5_18570; glutamate synthase (NADPH) small chain: gltD.
  L-Glutamate => L-Glutamine. ATP + L-Glutamate + Ammonia <=> ADP + Orthophosphate + L-Glutamine (R00253, EC 6.3.1.2). Catalysed by glutamine synthetase: glnA (GENT5_19570), glnII (GENT5_19580).
  L-Glutamine => Ammonia + L-Glutamate. L-Glutamine + H2O <=> L-Glutamate + Ammonia (R00256, EC 6.3.5.5). Catalysed by carbamoyl-phosphate synthase large subunit: carB (GENT5_11490); carbamoyl-phosphate synthase small subunit: carA (GENT5_09950).
  L-Glutamine => Carbamoyl phosphate. 2 ATP + L-Glutamine + HCO3- + H2O <=> 2 ADP + Orthophosphate + L-Glutamate + Carbamoyl phosphate (R00575, EC 6.3.5.5). Catalysed by carbamoyl-phosphate synthase large subunit: carB; carbamoyl-phosphate synthase small subunit: carA.
  2-Oxoglutaramate => 2-Oxoglutarate. 2-Oxoglutaramate + H2O <=> 2-Oxoglutarate + Ammonia (R00269, EC 3.5.1.3). Catalysed by omega-amidase: GENT5_04080.
  L-Glutamine => D-Glucosamine 6-phosphate. L-Glutamine + D-Fructose 6-phosphate <=> L-Glutamate + D-Glucosamine 6-phosphate (R00768, EC 2.6.1.16). Catalysed by glutamine---fructose-6-phosphate transaminase (isomerizing): glmS (GENT5_06790).
  L-Glutamine => 5-Phosphoribosylamine. 5-Phosphoribosylamine + Diphosphate + L-Glutamate <=> L-Glutamine + 5-Phospho-alpha-D-ribose 1-diphosphate + H2O (R01072, EC 2.4.2.14). Catalysed by amidophosphoribosyltransferase: purF (GENT5_04310).
  (S)-1-Pyrroline-5-carboxylate <=> L-Glutamate. (S)-1-Pyrroline-5-carboxylate + NAD+ + 2 H2O <=> L-Glutamate + NADH + H+ (R00707, EC 1.2.1.88). Catalysed by 1-pyrroline-5-carboxylate dehydrogenase: pruA (GENT5_01800).
  (S)-1-Pyrroline-5-carboxylate <=> L-Glutamate. (S)-1-Pyrroline-5-carboxylate + NADP+ + 2 H2O <=> L-Glutamate + NADPH + H+ (R00708, EC 1.2.1.88). Catalysed by 1-pyrroline-5-carboxylate dehydrogenase: pruA.
  Pyruvate => L-Alanine. L-Alanine + NAD+ + H2O <=> Pyruvate + Ammonia + NADH + H+ (R00396, EC 1.4.1.1). Catalysed by alanine dehydrogenase: GENT5_00150, ald (GENT5_15630).
  2-Oxosuccinamate => Oxaloacetate. 2-Oxosuccinamate + H2O <=> Oxaloacetate + Ammonia (R00348, EC 3.5.1.3). Catalysed by omega-amidase: GENT5_04080.
  L-Aspartate <=> Oxaloacetate. L-Aspartate + 2-Oxoglutarate <=> Oxaloacetate + L-Glutamate (R00355, EC 2.6.1.1). Catalysed by aspartate aminotransferase: aspC1 (GENT5_01830), aspC2 (GENT5_19690).
  L-Asparagine => L-Aspartate. L-Asparagine + H2O <=> L-Aspartate + Ammonia (R00485, EC 3.5.1.1). Catalysed by L-asparaginase: ansA (GENT5_07390).
  L-Aspartate <=> L-Asparagine. ATP + L-Aspartate + L-Glutamine + H2O <=> AMP + Diphosphate + L-Asparagine + L-Glutamate (R00578, EC 6.3.5.4). Catalysed by asparagine synthase (glutamine-hydrolysing): GENT5_19770.
  L-Aspartate => N6-(1,2-Dicarboxyethyl)-AMP. GTP + IMP + L-Aspartate <=> GDP + Orthophosphate + N6-(1,2-Dicarboxyethyl)-AMP (R01135, EC 6.3.4.4). Catalysed by adenylosuccinate synthase: purA (GENT5_19860).
  N6-(1,2-Dicarboxyethyl)-AMP => Fumarate. N6-(1,2-Dicarboxyethyl)-AMP <=> Fumarate + AMP (R01083, EC 4.3.2.2). Catalysed by adenylosuccinate lyase: purB (GENT5_18620).
  L-Aspartate => N-Carbamoyl-L-aspartate. Carbamoyl phosphate + L-Aspartate <=> Orthophosphate + N-Carbamoyl-L-aspartate (R01397, EC 2.1.3.2). Catalysed by aspartate carbamoyltransferase catalytic subunit: pyrB (GENT5_16640).
  L-Aspartate => N-(L-Arginino)succinate. ATP + L-Citrulline + L-Aspartate <=> AMP + Diphosphate + N-(L-Arginino)succinate (R01954, EC 6.3.4.5). Catalysed by argininosuccinate synthase: GENT5_15110.
  N-(L-Arginino)succinate => Fumarate. N-(L-Arginino)succinate <=> Fumarate + L-Arginine (R01086, EC 4.3.2.1). Catalysed by argininosuccinate lyase: argH (GENT5_15030).
